Organism: Carpinus fangiana
Source: MapMan bin assignment (PLAZA 5.0)

Spermidine hydroxycinnamoyl transferase (1):
Cfa013421

N-acetyltransferase (3):
Cfa027144, Cfa001668, Cfa001671

MapMan bin: Polyamine metabolism > polyamine conjugation
Identifier: 8.4
Parent bin: Polyamine metabolism
Child terms with annotated genes: Polyamine metabolism > polyamine conjugation > spermidine hydroxycinnamoyl transferase (1); Polyamine metabolism > polyamine conjugation > polyamine N-acetyltransferase (NATA) (3)
